# Quorum sensing - Moraxella bovis
KEGG pathway mboi02024
Organism: Moraxella bovis (Prokaryotes > Bacteria > other Gammaproteobacteria > Moraxella)
Genes are placed on KEGG's reference pathway by orthology. The organism may not use every step.
Class: Cellular Processes > Cellular community - prokaryotes

Genes
  DQF64_08405: RNA chaperone Hfq [K03666]
  trpE (DQF64_11990): anthranilate synthase component I [K01657; EC 4.1.3.27]
  DQF64_05070: aminodeoxychorismate/anthranilate synthase component II [K01658; EC 4.1.3.27]
  DQF64_04290: 3-deoxy-7-phosphoheptulonate synthase [K01626; EC 2.5.1.54]
  DQF64_02565: hypothetical protein [K20276]
  DQF64_12020: hypothetical protein [K20276]
  DQF64_01910: long-chain fatty acid--CoA ligase [K01897; EC 6.2.1.3]
  DQF64_01700: transcriptional repressor [K09823]
  ribA (DQF64_03660): GTP cyclohydrolase II [K01497; EC 3.5.4.25]
  ribD (DQF64_14380): bifunctional diaminohydroxyphosphoribosylaminopyrimidine deaminase/5-amino-6-(5-phosphoribosylamino)uracil reductase RibD [K11752; EC 3.5.4.26, 1.1.1.193]
  DQF64_04975: TolC family protein [K18139]
  DQF64_14110: oligopeptide ABC transporter substrate-binding protein OppA [K15580]
  DQF64_07450: oligopeptide ABC transporter substrate-binding protein OppA [K15580]
  DQF64_07455: oligopeptide ABC transporter substrate-binding protein OppA [K15580]
  DQF64_07445: oligopeptide ABC transporter substrate-binding protein OppA [K15580]
  DQF64_07465: oligopeptide ABC transporter permease OppB [K15581]
  DQF64_07470: oligopeptide ABC transporter permease OppC [K15582]
  DQF64_07475: ABC transporter ATP-binding protein [K10823, K15583]
  DQF64_07955: hypothetical protein [K02035]
  DQF64_14395: membrane protein insertase YidC [K03217]
  DQF64_10910: preprotein translocase subunit SecE [K03073]
  DQF64_00930: preprotein translocase subunit SecG [K03075]
  DQF64_13430: preprotein translocase subunit SecY [K03076]
  yajC (DQF64_09445): preprotein translocase subunit YajC [K03210]
  DQF64_00080: preprotein translocase subunit SecA [K03070; EC 7.4.2.8]
  DQF64_09535: signal recognition particle-docking protein FtsY [K03110]
  DQF64_03595: protein-export chaperone SecB [K03071]
  DQF64_05895: signal recognition particle protein [K03106; EC 3.6.5.4]
